Base excision repair - Bifidobacterium aquikefiricola
KEGG pathway baqk03410
Organism: Bifidobacterium aquikefiricola (Prokaryotes > Bacteria > Actinomycetota > Bifidobacterium)
Projected from a reference pathway through KEGG orthologs, so not all of it need apply to this organism.
Only part of this genome's gene assignments is listed here.
Class: Genetic Information Processing > Replication and repair

Base excision repair (BER) is the predominant DNA damage repair pathway for the processing of small base lesions, derived from oxidation and alkylation damages. BER is normally defined as DNA repair initiated by lesion-specific DNA glycosylases and completed by either of the two sub-pathways: short-patch BER where only one nucleotide is replaced and long-patch BER where 2-13 nucleotides are replaced. Each sub-pathway of BER relies on the formation of protein complexes that assemble at the site of the DNA lesion and facilitate repair in a coordinated fashion. This process of complex formation appears to provide an increase in specificity and efficiency to the BER pathway, thereby facilitating the maintenance of genome integrity by preventing the accumulation of highly toxic repair intermediates.

## Genes
- ligA (QN215_06400): DNA ligase (NAD+) [K01972; EC 6.5.1.2]
- polA (QN215_05265): DNA polymerase I [K02335; EC 2.7.7.7]
- QN215_07395: A/G-specific adenine glycosylase [K03575; EC 3.2.2.31]
- nth (QN215_08470): endonuclease III [K10773; EC 3.2.2.-, 4.2.99.18]
